Organism: Lihuaxuella thermophila. Proteins placed by automatic annotation (unreviewed entries).

Member: ribonucleoside-diphosphate reductase (EC 1.17.4.1). Genes: SAMN05444955_108130 (A0A1H8FC97), SAMN05444955_108129 (A0A1H8FCF5)
  a 2'-deoxyribonucleoside 5'-diphosphate + [thioredoxin]-disulfide + H2O = a ribonucleoside 5'-diphosphate + [thioredoxin]-dithiol [RHEA:23252]

Pathway: DNA replication (genetic information processing) in Lihuaxuella thermophila.
